MapMan bin: Solute transport > carrier-mediated transport > APC superfamily > AAAP family > solute transporter (AAAP)
Species: Lolium perenne
Database: MapMan bin assignment (PLAZA 5.0)
Identifier: 24.2.3.4.7
Parent bin: Solute transport > carrier-mediated transport > APC superfamily > AAAP family

Genes assigned to this bin (19):
- V3.Lp_chr2_0G14572
- V3.Lp_chr2_0G1468
- V3.Lp_chr2_0G21814
- V3.Lp_chr2_0G21828
- V3.Lp_chr3_0G15900
- V3.Lp_chr3_0G15912
- V3.Lp_chr3_0G18006
- V3.Lp_chr5_0G3532
- V3.Lp_chr6_0G14928
- V3.Lp_chr6_0G1494
- V3.Lp_chr6_0G18094
- V3.Lp_chr6_0G2042
- V3.Lp_chr6_0G2044
- V3.Lp_chr6_0G5832
- V3.Lp_chr6_0G9376
- V3.Lp_chr7_0.1G12062
- V3.Lp_chr7_0.1G2344
- V3.Lp_chr7_0.1G2894
- V3.Lp_chr7_0.1G7956
